Glycerol degradation via glycerol kinase pathway in Escherichia coli O83:H1 str. NRG 857C

Class: Polyol metabolism. Proteins placed by automatic annotation (unreviewed entries).

Sub-pathway: sn-glycerol 3-phosphate from glycerol
Step 1 of 1: glycerol kinase (EC 2.7.1.30). Genes: glpK (NRG857_19600, A0A0H3ENP7)
  glycerol + ATP = sn-glycerol 3-phosphate + ADP + H(+) [RHEA:21644]

Sub-pathway: glycerone phosphate from sn-glycerol 3-phosphate (anaerobic route)
Step 1 of 1: glycerol-3-phosphate dehydrogenase (EC 1.1.5.3). Genes: glpB (NRG857_11365, A0A0H3EJE1), glpA (NRG857_11360, A0A0H3EMB6)
  a quinone + sn-glycerol 3-phosphate = dihydroxyacetone phosphate + a quinol [RHEA:18977]
